D-ribose degradation in Deefgea piscis

Class: Carbohydrate metabolism. Proteins placed by automatic annotation (unreviewed entries).

Sub-pathway: D-ribose 5-phosphate from beta-D-ribopyranose
Step 1 of 2: D-ribose pyranase (EC 5.4.99.62). Genes: rbsD (HQN60_09080, A0A6M8SQ28)
  beta-D-ribopyranose = beta-D-ribofuranose [RHEA:25432]
Step 2 of 2: ribokinase (EC 2.7.1.15). Genes: rbsK (HQN60_09085, A0A6M8SNL4)
  D-ribose + ATP = D-ribose 5-phosphate + ADP + H(+) [RHEA:13697]
